7,8-dihydroneopterin triphosphate biosynthesis in Roseicella aquatilis

Class: Cofactor biosynthesis. Proteins placed by automatic annotation (unreviewed entries).

Sub-pathway: 7,8-dihydroneopterin triphosphate from GTP
Step 1 of 1: GTP cyclohydrolase I (EC 3.5.4.16). Genes: folE (EXY23_17140, A0A4R4DES7), folE (EXY23_08535, A0A4R4DRK9)
  GTP + H2O = 7,8-dihydroneopterin 3'-triphosphate + formate + H(+) [RHEA:17473]
